Carbon fixation pathways in prokaryotes - Reichenbachiella agarivorans
KEGG pathway rek00720
Organism: Reichenbachiella agarivorans (Prokaryotes > Bacteria > Bacteroidota > Reichenbachiella)
The steps and any description are KEGG's general ones. This genome's genes are matched to them by orthology.
Class: Metabolism > Energy metabolism

Carbon fixation is an important pathway for autotrophs living in various environments. Plants and cyanobacteria fix CO2 as organic compounds using solar energy mainly by the reductive pentose phosphate cycle (also called Calvin cycle, Calvin-Benson cycle, or Calvin-Benson-Bassham cycle). There are, at least, five additional carbon fixation pathways known to exist in autotrophic bacteria and archaea, which differ in reducing compounds, energy source, and oxygen sensitivity of enzymes. (i) The reductive citric acid cycle (Arnon-Buchanan cycle) is found in microaerophiles and anaerobes, such as green sulfur bacteria. In one complete turn of this cycle, four molecules of CO2 are fixed by the enzymes that are sensitive to oxygen, resulting in the production of one molecule of oxaloacetate, which is itself an intermediate of the cycle. (ii) The reductive acetyl-CoA pathway (Wood-Ljungdahl pathway) is found in strictly anaerobic bacteria and archaea (Proteobacteria, Planctomycetes, Spirochaetes, and Euryarchaeota), some of which are methane-forming. A bifunctional enzyme, carbon monoxide dehydrogenase/acetyl-CoA synthase, catalyzes the reactions from CO2 to CO and from CO2 to a methyl group, and then to generate acetyl-CoA. (iii) The 3-hydroxypropionate bicycle is found in some green non-sulphur bacteria of the family Chloroflexaceae. In one complete turn of this bicycle, three molecules of bicarbonate are converted into one molecule of pyruvate. In addition, this bicycle provides the secondary benefit of useful intermediates for biosynthesis: acetyl-CoA, glyoxylate, and succinyl-CoA. (iv) The hydroxypropionate-hydroxybutyrate cycle is found in aerobic Crenarchaeota, Acidianus, Metallosphaera, and Sulfolobales. Some of the intermediates and the carboxylation reactions are the same as in the 3-hydroxypropionate bicycle. One complete turn of this cycle generates two molecules of acetyl-CoA, one of which is reutilized in the the cycle and the other is removed for cell material biosynthesis. (v) The dicarboxylate-hydroxybutyrate cycle was named after its intermediates: succinate (a kind of dicarboxylate) and hydroxybutyrate. This cycle has been found only in Ignicoccus hospitals, a strictly anaerobic hyperthermophilic archaea. Recent genome study suggests that this cycle may exist in Desulfurococcales (to which Ignicoccus belongs) and Thermoproteales (a taxon close to the origin of archaea). The first half of the cycle, from acetyl-CoA to succinate-CoA, corresponds to the reductive citric acid cycle and the latter half of the cycle, from succinate-CoA to two molecules of acetyl-CoA, corresponds to the hydroxypropionate-hydroxybutyrate cycle.

Phosphate acetyltransferase-acetate kinase pathway, acetyl-CoA => acetate (module M00579, complete in this genome)
1) Acetyl-CoA <=> Acetyl phosphate. Acetyl-CoA + Orthophosphate <=> CoA + Acetyl phosphate (R00230, EC 2.3.1.8). Catalysed by phosphate acetyltransferase: pta (N6H18_00590).
2) Acetyl phosphate <=> Acetate. ATP + Acetate <=> ADP + Acetyl phosphate (R00315, EC 2.7.2.1). Catalysed by acetate kinase: N6H18_00595.

Reductive citrate cycle (Arnon-Buchanan cycle) (module M00173, partly present)
1) Acetyl-CoA => Pyruvate. Reaction R01196 or R10866. No gene is listed for this step.
2) Pyruvate => Phosphoenolpyruvate. Reaction R00199 or R00206. No gene is listed for this step.
3) Phosphoenolpyruvate => Oxaloacetate. Orthophosphate + Oxaloacetate <=> H2O + Phosphoenolpyruvate + CO2 (R00345, EC 4.1.1.31). Catalysed by phosphoenolpyruvate carboxylase: N6H18_14075.
Alternative to steps 2-3: Pyruvate => Oxaloacetate. ATP + Pyruvate + HCO3- <=> ADP + Orthophosphate + Oxaloacetate (R00344, EC 6.4.1.1). Catalysed by pyruvate carboxylase: N6H18_15540.
4) Oxaloacetate => (S)-Malate. (S)-Malate + NAD+ <=> Oxaloacetate + NADH + H+ (R00342, EC 1.1.1.37). Catalysed by malate dehydrogenase: mdh (N6H18_09725).
5) (S)-Malate <=> Fumarate. (S)-Malate <=> Fumarate + H2O (R01082, EC 4.2.1.2). Catalysed by fumarate hydratase, class II: fumC (N6H18_03820).
6) Fumarate <=> Succinate. Quinone + Succinate <=> Hydroquinone + Fumarate (R02164, EC 1.3.5.1). Catalysed by succinate dehydrogenase flavoprotein subunit: N6H18_11765; succinate dehydrogenase iron-sulfur subunit: N6H18_11760.
7) Succinate => Succinyl-CoA. ATP + Succinate + CoA <=> ADP + Orthophosphate + Succinyl-CoA (R00405, EC 6.2.1.5). Catalysed by succinyl-CoA synthetase alpha subunit: sucD (N6H18_00620); succinyl-CoA synthetase beta subunit: sucC (N6H18_07725).
8) Succinyl-CoA => 2-Oxoglutarate. Reaction R01197. No gene is listed for this step.
9) 2-Oxoglutarate => Isocitrate. Isocitrate + NADP+ <=> 2-Oxoglutarate + CO2 + NADPH + H+ (R00267, EC 1.1.1.42). Catalysed by isocitrate dehydrogenase: N6H18_02630.
10) Isocitrate => cis-Aconitate. Isocitrate <=> cis-Aconitate + H2O (R01900, EC 4.2.1.3). Catalysed by aconitate hydratase 2 / 2-methylisocitrate dehydratase: N6H18_09855; aconitate hydratase A / 2-methylisocitrate dehydratase: N6H18_09875.
11) cis-Aconitate => Citrate. Citrate <=> cis-Aconitate + H2O (R01325, EC 4.2.1.3). Catalysed by aconitate hydratase 2 / 2-methylisocitrate dehydratase: N6H18_09855; aconitate hydratase A / 2-methylisocitrate dehydratase: N6H18_09875.
12) Citrate => (3S)-Citryl-CoA. Reaction R01322. No gene is listed for this step.
13) (3S)-Citryl-CoA => Oxaloacetate + Acetyl-CoA. Reaction R00354. No gene is listed for this step.

Further reactions
Acetyl-CoA => Malonyl-CoA. ATP + Acetyl-CoA + HCO3- <=> ADP + Orthophosphate + Malonyl-CoA (R00742, EC 6.4.1.2). Catalysed by acetyl-CoA carboxylase, biotin carboxylase subunit: accC (N6H18_09630), accC (N6H18_16280); acetyl-CoA carboxylase carboxyl transferase subunit alpha: N6H18_17730; acetyl-CoA carboxylase carboxyl transferase subunit beta: accD (N6H18_03835); acetyl-CoA carboxylase biotin carboxyl carrier protein: accB (N6H18_09635).
(S)-Methylmalonyl-CoA => (R)-Methylmalonyl-CoA. (R)-Methylmalonyl-CoA <=> (S)-Methylmalonyl-CoA (R02765, EC 5.1.99.1). Catalysed by methylmalonyl-CoA/ethylmalonyl-CoA epimerase: mce (N6H18_12325).
(R)-Methylmalonyl-CoA <=> Succinyl-CoA (R00833, EC 5.4.99.2). Catalysed by methylmalonyl-CoA mutase: scpA (N6H18_17750).
Acetoacetyl-CoA => Acetyl-CoA. 2 Acetyl-CoA <=> CoA + Acetoacetyl-CoA (R00238, EC 2.3.1.9). Catalysed by acetyl-CoA C-acetyltransferase: N6H18_08420.
10-Formyltetrahydrofolate => 5,10-Methenyltetrahydrofolate. 5,10-Methenyltetrahydrofolate + H2O <=> 10-Formyltetrahydrofolate + H+ (R01655, EC 3.5.4.9). Catalysed by methylenetetrahydrofolate dehydrogenase (NADP+) / methenyltetrahydrofolate cyclohydrolase: N6H18_01820.
5,10-Methenyltetrahydrofolate => 5,10-Methylenetetrahydrofolate. 5,10-Methylenetetrahydrofolate + NADP+ <=> 5,10-Methenyltetrahydrofolate + NADPH (R01220, EC 1.5.1.5). Catalysed by methylenetetrahydrofolate dehydrogenase (NADP+) / methenyltetrahydrofolate cyclohydrolase: N6H18_01820.
5,10-Methylenetetrahydrofolate => 5-Methyltetrahydrofolate. 5-Methyltetrahydrofolate + NAD+ <=> 5,10-Methylenetetrahydrofolate + NADH + H+ (R07168, EC 1.5.1.54). Catalysed by methylenetetrahydrofolate reductase (NADH): metF (N6H18_16090).
Acetate => Acetyl-CoA. ATP + Acetate + CoA <=> AMP + Diphosphate + Acetyl-CoA (R00235, EC 6.2.1.1). Catalysed by acetyl-CoA synthetase: acs (N6H18_04555).

Modules complete in this genome
Phosphate acetyltransferase-acetate kinase pathway, acetyl-CoA => acetate (M00579)
